A KEGG organism pathway
Organism: Vulcanisaeta moutnovskia (Prokaryotes > Archaea > Thermoproteota > Vulcanisaeta)
Genes are placed on KEGG's reference pathway by orthology. The organism may not use every step.

Reaction sequence 1:
1. L-Glutamine => Carbamoyl phosphate. 2 ATP + L-Glutamine + HCO3- + H2O <=> 2 ADP + Orthophosphate + L-Glutamate + Carbamoyl phosphate (R00575, EC 6.3.5.5). Catalysed by carbamoyl-phosphate synthase large subunit: VMUT_1543; carbamoyl-phosphate synthase small subunit: VMUT_1542.
2. Carbamoyl phosphate => N-Carbamoyl-L-aspartate. Carbamoyl phosphate + L-Aspartate <=> Orthophosphate + N-Carbamoyl-L-aspartate (R01397, EC 2.1.3.2). Catalysed by aspartate carbamoyltransferase catalytic subunit: VMUT_1969; aspartate carbamoyltransferase regulatory subunit: VMUT_1970.
3. N-Carbamoyl-L-aspartate <=> (S)-Dihydroorotate. (S)-Dihydroorotate + H2O <=> N-Carbamoyl-L-aspartate (R01993, EC 3.5.2.3). Catalysed by dihydroorotase: VMUT_1414.
4. (S)-Dihydroorotate <=> Orotate. (S)-Dihydroorotate + Fumarate <=> Orotate + Succinate (R01867, EC 1.3.98.1). Catalysed by dihydroorotate dehydrogenase (fumarate): VMUT_1972.
5. Orotate + 5-Phospho-alpha-D-ribose 1-diphosphate <=> Orotidine 5'-phosphate. Orotidine 5'-phosphate + Diphosphate <=> Orotate + 5-Phospho-alpha-D-ribose 1-diphosphate (R01870, EC 2.4.2.10). Catalysed by orotate phosphoribosyltransferase: VMUT_1971.
6. Orotidine 5'-phosphate => UMP. Orotidine 5'-phosphate <=> UMP + CO2 (R00965, EC 4.1.1.23). Catalysed by orotidine-5'-phosphate decarboxylase: VMUT_2135.

Reaction sequence 2:
1. UMP <=> UDP. ATP + UMP <=> ADP + UDP (R00158, EC 2.7.4.22). Catalysed by uridylate kinase: VMUT_0810.
2. UDP <=> UTP. ATP + UDP <=> ADP + UTP (R00156, EC 2.7.4.6). Catalysed by nucleoside-diphosphate kinase: VMUT_0443.
3. UTP => CTP. ATP + UTP + Ammonia <=> ADP + Orthophosphate + CTP (R00571, EC 6.3.4.2). Catalysed by CTP synthase: VMUT_0696. Alternatively: ATP + UTP + L-Glutamine + H2O <=> ADP + Orthophosphate + CTP + L-Glutamate (R00573, EC 6.3.4.2). Catalysed by CTP synthase: VMUT_0696.
4. CTP <=> CDP. ATP + CDP <=> ADP + CTP (R00570, EC 2.7.4.6). Catalysed by nucleoside-diphosphate kinase: VMUT_0443.

Reaction sequence 3 (genes listed for only part of it):
1. UDP => dUDP. dUDP + Thioredoxin disulfide + H2O <=> Thioredoxin + UDP (R02018, EC 1.17.4.1). Catalysed by ribonucleoside-diphosphate reductase alpha chain: VMUT_0644.
2. dUDP <=> dUTP. ATP + dUDP <=> ADP + dUTP (R02331, EC 2.7.4.6). Catalysed by nucleoside-diphosphate kinase: VMUT_0443.
3. dUTP => dUMP. Reaction R02100. No gene is listed for this step.
4. dUMP => dTMP. 5,10-Methylenetetrahydrofolate + dUMP + NADPH + H+ <=> Tetrahydrofolate + dTMP + NADP+ (R06613, EC 2.1.1.148). Catalysed by thymidylate synthase (FAD): VMUT_0080.
5. dTMP => dTDP. ATP + dTMP <=> ADP + dTDP (R02094, EC 2.7.4.9). Catalysed by dTMP kinase: VMUT_0147.
6. dTDP <=> dTTP. ATP + dTDP <=> ADP + dTTP (R02093, EC 2.7.4.6). Catalysed by nucleoside-diphosphate kinase: VMUT_0443.

Reaction sequence 4:
1. ADP => dADP. dADP + Thioredoxin disulfide + H2O <=> Thioredoxin + ADP (R02017, EC 1.17.4.1). Catalysed by ribonucleoside-diphosphate reductase alpha chain: VMUT_0644.
2. dADP => dATP. ATP + dADP <=> ADP + dATP (R01137, EC 2.7.4.6). Catalysed by nucleoside-diphosphate kinase: VMUT_0443.
3. New starting compound: GDP => dGDP. dGDP + Thioredoxin disulfide + H2O <=> GDP + Thioredoxin (R02019, EC 1.17.4.1). Catalysed by ribonucleoside-diphosphate reductase alpha chain: VMUT_0644.
4. dGDP => dGTP. ATP + dGDP <=> ADP + dGTP (R01857, EC 2.7.4.6). Catalysed by nucleoside-diphosphate kinase: VMUT_0443.
5. New starting compound: CDP => dCDP. dCDP + Thioredoxin disulfide + H2O <=> Thioredoxin + CDP (R02024, EC 1.17.4.1). Catalysed by ribonucleoside-diphosphate reductase alpha chain: VMUT_0644.
6. dCDP <=> dCTP. ATP + dCDP <=> ADP + dCTP (R02326, EC 2.7.4.6). Catalysed by nucleoside-diphosphate kinase: VMUT_0443.
7. New starting compound: UDP => dUDP. Reaction R02018 (VMUT_0644), as in step 1 of reaction sequence 3.
8. dUDP <=> dUTP. Reaction R02331 (VMUT_0443), as in step 2 of reaction sequence 3.

Further reactions:
* 3-Ureidopropionate => beta-Alanine. 3-Ureidopropionate + H2O <=> beta-Alanine + CO2 + Ammonia (R00905, EC 3.5.1.6). Catalysed by beta-ureidopropionase / N-carbamoyl-L-amino-acid hydrolase: VMUT_1157.
* (R)-3-Ureidoisobutyrate => (R)-3-Amino-2-methylpropanoate. (R)-3-Ureidoisobutyrate + H2O <=> (R)-3-Amino-2-methylpropanoate + CO2 + Ammonia (R04666, EC 3.5.1.6). Catalysed by beta-ureidopropionase / N-carbamoyl-L-amino-acid hydrolase: VMUT_1157.
* Uracil => UMP. UMP + Diphosphate <=> Uracil + 5-Phospho-alpha-D-ribose 1-diphosphate (R00966, EC 2.4.2.9). Catalysed by uracil phosphoribosyltransferase: VMUT_1598.
* UMP => Uridine. UMP + H2O <=> Uridine + Orthophosphate (R00963, EC 3.1.3.5). Catalysed by 5'/3'-nucleotidase: VMUT_2112.
* Uridine <=> Uracil. Uridine + Orthophosphate <=> Uracil + alpha-D-Ribose 1-phosphate (R01876, EC 2.4.2.3). Catalysed by uridine phosphorylase: VMUT_2301.
* dUMP => dUDP. ATP + dUMP <=> ADP + dUDP (R02098, EC 2.7.4.9). Catalysed by dTMP kinase: VMUT_0147.
* dUMP => Deoxyuridine. dUMP + H2O <=> Deoxyuridine + Orthophosphate (R02102, EC 3.1.3.5). Catalysed by 5'/3'-nucleotidase: VMUT_2112.
* Deoxyuridine <=> Uracil. Deoxyuridine + Orthophosphate <=> Uracil + 2-Deoxy-D-ribose 1-phosphate (R02484, EC 2.4.2.3). Catalysed by uridine phosphorylase: VMUT_2301.
* dTMP => Thymidine. dTMP + H2O <=> Thymidine + Orthophosphate (R01569, EC 3.1.3.5). Catalysed by 5'/3'-nucleotidase: VMUT_2112.
* CMP => Cytidine. CMP + H2O <=> Cytidine + Orthophosphate (R00511, EC 3.1.3.5). Catalysed by 5'/3'-nucleotidase: VMUT_2112.
* CMP <=> CDP. ATP + CMP <=> ADP + CDP (R00512, EC 2.7.4.25). Catalysed by CMP/dCMP kinase: VMUT_1576.
* dCMP => Deoxycytidine. dCMP + H2O <=> Deoxycytidine + Orthophosphate (R01664, EC 3.1.3.5). Catalysed by 5'/3'-nucleotidase: VMUT_2112.
* dCMP <=> dCDP. ATP + dCMP <=> ADP + dCDP (R01665, EC 2.7.4.25). Catalysed by CMP/dCMP kinase: VMUT_1576.
* 2'-Deoxy-5-hydroxymethylcytidine-5'-diphosphate => 2'-Deoxy-5-hydroxymethylcytidine-5'-triphosphate. 2'-Deoxy-5-hydroxymethylcytidine-5'-diphosphate + ATP <=> 2'-Deoxy-5-hydroxymethylcytidine-5'-triphosphate + ADP (R00139, EC 2.7.4.6). Catalysed by nucleoside-diphosphate kinase: VMUT_0443.
* Deoxycytidine => Deoxyuridine. Deoxycytidine + H2O <=> Deoxyuridine + Ammonia (R02485, EC 3.5.4.5). Catalysed by cytidine deaminase: VMUT_0595.
* dCTP => dUTP. dCTP + H2O <=> dUTP + Ammonia (R02325, EC 3.5.4.13). Catalysed by dCTP deaminase: VMUT_0306.
* Cytidine => Uridine. Cytidine + H2O <=> Uridine + Ammonia (R01878, EC 3.5.4.5). Catalysed by cytidine deaminase: VMUT_0595.
* 3'-UMP => Uridine. 3'-UMP + H2O <=> Uridine + Orthophosphate (R01877, EC 3.1.3.6). Catalysed by 5'/3'-nucleotidase: VMUT_2112.
* 3'-CMP => Cytidine. 3'-CMP + H2O <=> Cytidine + Orthophosphate (R02370, EC 3.1.3.6). Catalysed by 5'/3'-nucleotidase: VMUT_2112.

This pathway is Pyrimidine metabolism - Vulcanisaeta moutnovskia.
KEGG pathway vmo00240
Class: Metabolism > Nucleotide metabolism

Modules complete in this genome:
* De novo pyrimidine biosynthesis, glutamine (+ PRPP) => UMP (M00051)
* Pyrimidine ribonucleotide biosynthesis, UMP => UDP/UTP,CDP/CTP (M00052)
